MapMan bin: RNA processing > RNA 3'-end processing > mRNA polyadenylation > Cleavage and Polyadenylation Specificity Factor (CPSF) complex > nuclease component CPSF73-I
Species: Lonicera japonica
Database: MapMan bin assignment (PLAZA 5.0)
Identifier: 16.3.1.2.3
Parent bin: RNA processing > RNA 3'-end processing > mRNA polyadenylation > Cleavage and Polyadenylation Specificity Factor (CPSF) complex

Genes assigned to this bin (2):
- Lj5A255T82
- Lj5C255T12
